Organism: Gillisella taibaishanensis. Proteins placed by automatic annotation (unreviewed entries).

Sub-pathway: CDP-diacylglycerol from sn-glycerol 3-phosphate
Step 3 of 3: phosphatidate cytidylyltransferase (EC 2.7.7.41). Genes: BJF91_17605 (A0A1Q9A3B4)
  a 1,2-diacyl-sn-glycero-3-phosphate + CTP + H(+) = a CDP-1,2-diacyl-sn-glycerol + diphosphate [RHEA:16229]

Pathway: CDP-diacylglycerol biosynthesis (phospholipid metabolism) in Gillisella taibaishanensis.
